Organism: Rathayibacter tritici. Proteins placed by automatic annotation (unreviewed entries).

Sub-pathway: acetyl-CoA from acetate
Step 1 of 2: acetate kinase (EC 2.7.2.1). Genes: ackA (A6122_2172, A0A169C3B1)
  acetate + ATP = acetyl phosphate + ADP [RHEA:11352]
Step 2 of 2: phosphate acetyltransferase (EC 2.3.1.8). Genes: A6122_2173 (A0A160KTZ5)
  acetyl-CoA + phosphate = acetyl phosphate + CoA [RHEA:19521]

Pathway: acetyl-CoA biosynthesis (metabolic intermediate biosynthesis) in Rathayibacter tritici.
